Organism: Xiamenia xianingshaonis zg-886, genome GCF_017945865.1 (Actinomycetota); 5 of 8 orthologous groups of one pathway present.

- PdxB, 4-phosphoerythronate dehydrogenase (COG1052; EC 1.1.1.290): J7S26_RS00215 (WP_166339022.1, 322 aa)
- dxs, Deoxyxylulose-5-phosphate synthase (COG1154; EC 2.2.1.7): J7S26_RS01400 (WP_166338065.1, 634 aa)
- pdxK, Pyridoxal/pyridoxine/pyridoxamine kinase (COG2240; EC 2.7.1.35): J7S26_RS00645 (WP_166338282.1, 303 aa)
- SNZ1, Pyridoxal 5'-phosphate synthase subunit PdxS (COG0214; EC 4.3.3.6): J7S26_RS01440 (WP_166338057.1, 291 aa)
- SNZ2, Pyridoxal 5'-phosphate synthase subunit PdxT (glutamine amidotransferase) (COG0311; EC 4.3.3.6): J7S26_RS01435 (WP_166338059.1, 208 aa)
Not found in this genome: pdxA (COG1995), pdxJ (COG0854), pdxH (COG0259)

Pathway or system: Pyridoxal phosphate biosynthesis.
